EMBL GEMs Paracoccus homiensis DSM 17862: Methylglyoxal Metabolism
Organism: Paracoccus homiensis DSM 17862
6 reactions and 10 genes.
The model file names no subsystems; reactions are grouped by the subsystem or pathway that their identifiers have in BiGG, VMH, KEGG or MetaCyc, so a group may be only a fragment of its pathway.

reaction | equation | compartment | EC | gene rule | PMID
MGSA: Methylglyoxal synthase | Dihydroxyacetone phosphate => Methylglyoxal + Phosphate | cytosol | 4.2.3.3 | WP_090736972.1 (can also be spontaneous) | -
ALR2: Aldose reductase (methylglyoxal) | H+ + Methylglyoxal + Nicotinamide adenine dinucleotide phosphate - reduced => Acetol + Nicotinamide adenine dinucleotide phosphate | cytosol | 1.1.1.- | WP_090732179.1 or WP_090733829.1 or WP_090733888.1 or WP_090735338.1 or WP_090737382.1 | -
LALDO2x: D-Lactaldehyde:NAD+ 1-oxidoreductase | H+ + Methylglyoxal + Nicotinamide adenine dinucleotide - reduced => D-Lactaldehyde + Nicotinamide adenine dinucleotide | cytosol | 1.1.1.79 | WP_090737303.1 | -
LCARR: Lacaldehyde reductase (R-propane-1,2-diol forming) | H+ + D-Lactaldehyde + Nicotinamide adenine dinucleotide - reduced <=> (R)-Propane-1,2-diol + Nicotinamide adenine dinucleotide | cytosol | 1.1.1.77 | - | -
LGTHL: Lactoylglutathione lyase | Reduced glutathione + Methylglyoxal => (R)-S-Lactoylglutathione | cytosol | 4.4.1.5 | WP_090734474.1 or WP_090737301.1 | -
GLYOX: Hydroxyacylglutathione hydrolase | H2O + (R)-S-Lactoylglutathione => Reduced glutathione + H+ + D-Lactate | cytosol | 3.1.2.6 | WP_090735992.1 | -

Genes: WP_090732179.1, WP_090733829.1, WP_090733888.1, WP_090735338.1, WP_090737382.1, WP_090735992.1, WP_090737303.1, WP_090734474.1, WP_090737301.1, WP_090736972.1